Organism: Puniceispirillum marinum (SeqCode). Proteins placed by automatic annotation (unreviewed entries).

Member: glucuronate isomerase (EC 5.3.1.12). Genes: uxaC (SAR116_0902, D5BS98)
  D-glucuronate = D-fructuronate [RHEA:13049]
  aldehydo-D-galacturonate = keto-D-tagaturonate [RHEA:27702]
Member: mannonate dehydratase (EC 4.2.1.8). Genes: uxuA (SAR116_0904, D5BSA0)
  D-mannonate = 2-dehydro-3-deoxy-D-gluconate + H2O [RHEA:20097]

Pathway: pentose and glucuronate interconversion (carbohydrate metabolism) in Puniceispirillum marinum (SeqCode).
